Organism: Ceraceosorus bombacis. Proteins placed by automatic annotation (unreviewed entries).

Other members. Genes: A0A0N7LAM5, A0A0P1B8I7, A0A0P1BCJ1, A0A0P1BCK6, A0A0P1BH26, A0A0P1BHK7, A0A0P1BJI5, A0A0P1BKH6, A0A0P1BMJ7, A0A0P1BMS5, A0A0P1BQL7

Pathway: glycosylphosphatidylinositol-anchor biosynthesis (glycolipid biosynthesis) in Ceraceosorus bombacis.
